Organism: Oropetium thomaeum
Source: PlantRegMap
Method: promoter scan with the factor's binding motif, no further support

Genes with the motif in their promoter (210):
Oropetium_20150105_00054, Oropetium_20150105_00172, Oropetium_20150105_00195, Oropetium_20150105_00292, Oropetium_20150105_00501, Oropetium_20150105_00792, Oropetium_20150105_00986, Oropetium_20150105_01091, Oropetium_20150105_01165, Oropetium_20150105_01286, Oropetium_20150105_01646, Oropetium_20150105_01736, Oropetium_20150105_01786, Oropetium_20150105_01838, Oropetium_20150105_01893, Oropetium_20150105_01964, Oropetium_20150105_02155, Oropetium_20150105_02264, Oropetium_20150105_02277, Oropetium_20150105_02488, Oropetium_20150105_02605, Oropetium_20150105_02760, Oropetium_20150105_02965, Oropetium_20150105_02969, Oropetium_20150105_03033,
Oropetium_20150105_03239, Oropetium_20150105_03465, Oropetium_20150105_03725, Oropetium_20150105_03727, Oropetium_20150105_03857, Oropetium_20150105_03934, Oropetium_20150105_04357, Oropetium_20150105_04612, Oropetium_20150105_04698, Oropetium_20150105_04740, Oropetium_20150105_05128, Oropetium_20150105_05168, Oropetium_20150105_05205, Oropetium_20150105_05566, Oropetium_20150105_05567, Oropetium_20150105_05620, Oropetium_20150105_05641, Oropetium_20150105_05756, Oropetium_20150105_05889, Oropetium_20150105_05927, Oropetium_20150105_06557, Oropetium_20150105_06712, Oropetium_20150105_06772, Oropetium_20150105_06777, Oropetium_20150105_06799,
Oropetium_20150105_07072, Oropetium_20150105_07121, Oropetium_20150105_07132, Oropetium_20150105_07198, Oropetium_20150105_07331, Oropetium_20150105_07493, Oropetium_20150105_07501, Oropetium_20150105_07748, Oropetium_20150105_07765, Oropetium_20150105_07766, Oropetium_20150105_08171, Oropetium_20150105_08602, Oropetium_20150105_08752, Oropetium_20150105_08760, Oropetium_20150105_09171, Oropetium_20150105_09181, Oropetium_20150105_09463, Oropetium_20150105_09524, Oropetium_20150105_09536, Oropetium_20150105_09673, Oropetium_20150105_09739, Oropetium_20150105_09860, Oropetium_20150105_09894, Oropetium_20150105_10101, Oropetium_20150105_10178,
Oropetium_20150105_10314, Oropetium_20150105_10361, Oropetium_20150105_10363, Oropetium_20150105_10391, Oropetium_20150105_10427, Oropetium_20150105_10524, Oropetium_20150105_10534, Oropetium_20150105_10786, Oropetium_20150105_10977, Oropetium_20150105_11187, Oropetium_20150105_11355, Oropetium_20150105_11373, Oropetium_20150105_11390, Oropetium_20150105_11667, Oropetium_20150105_11708, Oropetium_20150105_11726, Oropetium_20150105_11973, Oropetium_20150105_12152, Oropetium_20150105_12386, Oropetium_20150105_12790, Oropetium_20150105_13012, Oropetium_20150105_13013, Oropetium_20150105_13090, Oropetium_20150105_13117, Oropetium_20150105_13316,
Oropetium_20150105_13411, Oropetium_20150105_13481, Oropetium_20150105_13568, Oropetium_20150105_13689, Oropetium_20150105_13757, Oropetium_20150105_13780, Oropetium_20150105_13781, Oropetium_20150105_13825, Oropetium_20150105_13838, Oropetium_20150105_13866, Oropetium_20150105_13941, Oropetium_20150105_14189, Oropetium_20150105_14330, Oropetium_20150105_14423, Oropetium_20150105_14483, Oropetium_20150105_14484, Oropetium_20150105_14532, Oropetium_20150105_14652, Oropetium_20150105_14787, Oropetium_20150105_14807, Oropetium_20150105_15046, Oropetium_20150105_15181, Oropetium_20150105_15339, Oropetium_20150105_15359, Oropetium_20150105_15702,
Oropetium_20150105_15883, Oropetium_20150105_15986, Oropetium_20150105_16152, Oropetium_20150105_16358, Oropetium_20150105_16923, Oropetium_20150105_16924, Oropetium_20150105_17000, Oropetium_20150105_17133, Oropetium_20150105_17447, Oropetium_20150105_18053, Oropetium_20150105_18225, Oropetium_20150105_18338, Oropetium_20150105_18503, Oropetium_20150105_18670, Oropetium_20150105_18917, Oropetium_20150105_19064, Oropetium_20150105_19133, Oropetium_20150105_19141, Oropetium_20150105_19143, Oropetium_20150105_19194, Oropetium_20150105_19229, Oropetium_20150105_19230, Oropetium_20150105_19289, Oropetium_20150105_19336, Oropetium_20150105_19550,
Oropetium_20150105_19561, Oropetium_20150105_19615, Oropetium_20150105_20160, Oropetium_20150105_20338, Oropetium_20150105_20453, Oropetium_20150105_20521, Oropetium_20150105_20654, Oropetium_20150105_20655, Oropetium_20150105_20663, Oropetium_20150105_20817, Oropetium_20150105_21125, Oropetium_20150105_21266, Oropetium_20150105_21379, Oropetium_20150105_21440, Oropetium_20150105_21454, Oropetium_20150105_21820, Oropetium_20150105_21939, Oropetium_20150105_22062, Oropetium_20150105_22422, Oropetium_20150105_22657, Oropetium_20150105_22975, Oropetium_20150105_23054, Oropetium_20150105_23224, Oropetium_20150105_23357, Oropetium_20150105_23523,
Oropetium_20150105_23535, Oropetium_20150105_23546, Oropetium_20150105_23624, Oropetium_20150105_23825, Oropetium_20150105_23887, Oropetium_20150105_23922, Oropetium_20150105_24121, Oropetium_20150105_24132, Oropetium_20150105_24299, Oropetium_20150105_24446, Oropetium_20150105_24849, Oropetium_20150105_24857, Oropetium_20150105_25013, Oropetium_20150105_25014, Oropetium_20150105_25151, Oropetium_20150105_25371, Oropetium_20150105_25817, Oropetium_20150105_25848, Oropetium_20150105_25871, Oropetium_20150105_25899, Oropetium_20150105_26148, Oropetium_20150105_26245, Oropetium_20150105_26261, Oropetium_20150105_26368, Oropetium_20150105_26384,
Oropetium_20150105_26543, Oropetium_20150105_26588, Oropetium_20150105_26887, Oropetium_20150105_27044, Oropetium_20150105_27628, Oropetium_20150105_27816, Oropetium_20150105_28005, Oropetium_20150105_28112, Oropetium_20150105_28256, Oropetium_20150105_28429

Regulon: Oropetium_20150105_16646 targets
